A KEGG organism pathway
Organism: Ignisphaera aggregans (Prokaryotes > Archaea > Thermoproteota > Ignisphaera)
Projected from a reference pathway through KEGG orthologs, so not all of it need apply to this organism.

[Reactions]
- D-Glucose 1-phosphate => dTDP-glucose. dTTP + D-Glucose 1-phosphate <=> Diphosphate + dTDP-glucose (R02328, EC 2.7.7.24). Catalysed by glucose-1-phosphate thymidylyltransferase: Igag_0486; UDP-N-acetylglucosamine diphosphorylase / glucose-1-phosphate thymidylyltransferase / UDP-N-acetylgalactosamine diphosphorylase / glucosamine-1-phosphate N-acetyltransferase / galactosamine-1-phosphate N-acetyltransferase: Igag_1093.
- D-Mannose 1-phosphate <=> GDP-mannose. GTP + D-Mannose 1-phosphate <=> Diphosphate + GDP-mannose (R00885, EC 2.7.7.13). Catalysed by mannose-1-phosphate guanylyltransferase: Igag_0384.
- N-Acetyl-alpha-D-glucosamine 1-phosphate => UDP-N-acetyl-alpha-D-glucosamine. UTP + N-Acetyl-alpha-D-glucosamine 1-phosphate <=> Diphosphate + UDP-N-acetyl-alpha-D-glucosamine (R00416, EC 2.7.7.23). Catalysed by UDP-N-acetylglucosamine diphosphorylase / glucose-1-phosphate thymidylyltransferase / UDP-N-acetylgalactosamine diphosphorylase / glucosamine-1-phosphate N-acetyltransferase / galactosamine-1-phosphate N-acetyltransferase: Igag_1093.

Name of this pathway: O-Antigen nucleotide sugar biosynthesis - Ignisphaera aggregans
KEGG pathway iag00541
Class: Metabolism > Glycan biosynthesis and metabolism
